A KEGG organism pathway
Organism: Anopheles marshallii (Eukaryotes > Animals > Insects > Diptera)
Projected from a reference pathway through KEGG orthologs, so not all of it need apply to this organism.
Only part of this genome's gene assignments is listed here.

[Reaction sequence 1]
1) 2-Oxoglutarate + Enzyme N6-(lipoyl)lysine => [Dihydrolipoyllysine-residue succinyltransferase] S-succinyldihydrolipoyllysine. 2-Oxoglutarate + Thiamin diphosphate <=> 3-Carboxy-1-hydroxypropyl-ThPP + CO2 (R00621, EC 1.2.4.2). Catalysed by 2-oxoglutarate dehydrogenase E1 component: Nc73EF (128714723). Then: 3-Carboxy-1-hydroxypropyl-ThPP + Enzyme N6-(lipoyl)lysine <=> [Dihydrolipoyllysine-residue succinyltransferase] S-succinyldihydrolipoyllysine + Thiamin diphosphate (R03316, EC 1.2.4.2). Catalysed by 2-oxoglutarate dehydrogenase E1 component: Nc73EF. Alternatively: 2-Oxoglutarate + Enzyme N6-(lipoyl)lysine <=> [Dihydrolipoyllysine-residue succinyltransferase] S-succinyldihydrolipoyllysine + CO2 (R01700, EC 1.2.4.2). Catalysed by 2-oxoglutarate dehydrogenase E1 component: Nc73EF.
2) [Dihydrolipoyllysine-residue succinyltransferase] S-succinyldihydrolipoyllysine <=> Succinyl-CoA + Enzyme N6-(dihydrolipoyl)lysine. Succinyl-CoA + Enzyme N6-(dihydrolipoyl)lysine <=> CoA + [Dihydrolipoyllysine-residue succinyltransferase] S-succinyldihydrolipoyllysine (R02570, EC 2.3.1.61). Catalysed by 2-oxoglutarate dehydrogenase E2 component (dihydrolipoamide succinyltransferase): 128719444.
3) Enzyme N6-(dihydrolipoyl)lysine <=> Enzyme N6-(lipoyl)lysine. Enzyme N6-(dihydrolipoyl)lysine + NAD+ <=> Enzyme N6-(lipoyl)lysine + NADH + H+ (R07618, EC 1.8.1.4). Catalysed by dihydrolipoyl dehydrogenase: 128708408.
4) Succinyl-CoA <=> Succinate. GTP + Succinate + CoA <=> GDP + Orthophosphate + Succinyl-CoA (R00432, EC 6.2.1.4). Catalysed by succinyl-CoA synthetase alpha subunit: 128719033. Alternatively: ITP + Succinate + CoA <=> IDP + Orthophosphate + Succinyl-CoA (R00727, EC 6.2.1.4). Catalysed by succinyl-CoA synthetase alpha subunit: 128719033.
5) Succinate <=> Fumarate. Quinone + Succinate <=> Hydroquinone + Fumarate (R02164, EC 1.3.5.1). Catalysed by succinate dehydrogenase (ubiquinone) flavoprotein subunit: SdhA (128709841); succinate dehydrogenase (ubiquinone) iron-sulfur subunit: SdhB (128715729); succinate dehydrogenase (ubiquinone) cytochrome b560 subunit: 128719740; succinate dehydrogenase (ubiquinone) membrane anchor subunit: SdhD (128709899).
6) Fumarate <=> (S)-Malate. (S)-Malate <=> Fumarate + H2O (R01082, EC 4.2.1.2). Catalysed by fumarate hydratase, class II: 128719225.
7) (S)-Malate <=> Oxaloacetate. (S)-Malate + NAD+ <=> Oxaloacetate + NADH + H+ (R00342, EC 1.1.1.37). Catalysed by malate dehydrogenase: Mdh1 (128710775); malate dehydrogenase: Mdh2 (128710492).

[Reaction sequence 2 (genes listed for only part of it)]
1) Oxaloacetate + Acetyl-CoA <=> Citrate. Citrate + CoA <=> Acetyl-CoA + H2O + Oxaloacetate (R00351, EC 2.3.3.1). Catalysed by citrate synthase: kdn (128709629).
2) Citrate <=> Isocitrate. Reaction R01325 then R01900 or R01324.
3) Isocitrate => 2-Oxoglutarate. Isocitrate + NADP+ <=> Oxalosuccinate + NADPH + H+ (R01899, EC 1.1.1.42). Catalysed by isocitrate dehydrogenase: 128707619. Then: Oxalosuccinate <=> 2-Oxoglutarate + CO2 (R00268, EC 1.1.1.42). Catalysed by isocitrate dehydrogenase: 128707619. Alternatively: Isocitrate + NADP+ <=> 2-Oxoglutarate + CO2 + NADPH + H+ (R00267, EC 1.1.1.42). Catalysed by isocitrate dehydrogenase: 128707619. Alternatively: Isocitrate + NAD+ <=> 2-Oxoglutarate + CO2 + NADH + H+ (R00709, EC 1.1.1.41). Catalysed by isocitrate dehydrogenase (NAD+): Idh3a (128709993).

[Reaction sequence 3]
1) Pyruvate + Thiamin diphosphate => 2-(alpha-Hydroxyethyl)thiamine diphosphate. Pyruvate + Thiamin diphosphate <=> 2-(alpha-Hydroxyethyl)thiamine diphosphate + CO2 (R00014, EC 1.2.4.1). Catalysed by pyruvate dehydrogenase E1 component subunit alpha: 128715485; pyruvate dehydrogenase E1 component subunit beta: Pdhb (128715209).
2) 2-(alpha-Hydroxyethyl)thiamine diphosphate + Enzyme N6-(lipoyl)lysine <=> [Dihydrolipoyllysine-residue acetyltransferase] S-acetyldihydrolipoyllysine + Thiamin diphosphate (R03270, EC 1.2.4.1). Catalysed by pyruvate dehydrogenase E1 component subunit alpha: 128715485; pyruvate dehydrogenase E1 component subunit beta: Pdhb.
3) [Dihydrolipoyllysine-residue acetyltransferase] S-acetyldihydrolipoyllysine <=> Acetyl-CoA + Enzyme N6-(dihydrolipoyl)lysine. Acetyl-CoA + Enzyme N6-(dihydrolipoyl)lysine <=> CoA + [Dihydrolipoyllysine-residue acetyltransferase] S-acetyldihydrolipoyllysine (R02569, EC 2.3.1.12). Catalysed by pyruvate dehydrogenase E2 component (dihydrolipoyllysine-residue acetyltransferase): muc (128715909).
Alternative to steps 1-3: Pyruvate => Acetyl-CoA. Pyruvate + CoA + NAD+ <=> Acetyl-CoA + CO2 + NADH + H+ (R00209, EC 1.2.1.104). Catalysed by pyruvate dehydrogenase E1 component subunit alpha: 128715485; pyruvate dehydrogenase E1 component subunit beta: Pdhb; dihydrolipoyl dehydrogenase: 128708408; pyruvate dehydrogenase E2 component (dihydrolipoyllysine-residue acetyltransferase): muc.
4) Enzyme N6-(dihydrolipoyl)lysine <=> Enzyme N6-(lipoyl)lysine. Reaction R07618 (128708408), as in step 3 of reaction sequence 1.

[Further reactions]
Acetyl-CoA + Oxaloacetate <=> Citrate. ATP + Citrate + CoA <=> ADP + Orthophosphate + Acetyl-CoA + Oxaloacetate (R00352, EC 2.3.3.8). Catalysed by ATP citrate (pro-S)-lyase: ATPCL (128716139).
Oxaloacetate => Phosphoenolpyruvate. GTP + Oxaloacetate <=> GDP + Phosphoenolpyruvate + CO2 (R00431, EC 4.1.1.32). Catalysed by phosphoenolpyruvate carboxykinase (GTP): Pepck1 (128710061).
Oxaloacetate => Phosphoenolpyruvate. ITP + Oxaloacetate <=> IDP + Phosphoenolpyruvate + CO2 (R00726, EC 4.1.1.32). Catalysed by phosphoenolpyruvate carboxykinase (GTP): Pepck1.
Pyruvate => Oxaloacetate. ATP + Pyruvate + HCO3- <=> ADP + Orthophosphate + Oxaloacetate (R00344, EC 6.4.1.1). Catalysed by pyruvate carboxylase: PCB (128715578).

This pathway is Citrate cycle (TCA cycle) - Anopheles marshallii.
KEGG pathway amrs00020
Class: Metabolism > Carbohydrate metabolism

[Modules complete in this genome]
Citrate cycle, first carbon oxidation, oxaloacetate => 2-oxoglutarate (M00010)
Citrate cycle, second carbon oxidation, 2-oxoglutarate => oxaloacetate (M00011)
Gluconeogenesis, oxaloacetate => fructose-6P (M00003)
Pyruvate oxidation, pyruvate => acetyl-CoA (M00307)
